L-proline degradation into L-glutamate in Cochlearius cochlearius

Class: Amino-acid degradation. Proteins placed by automatic annotation (unreviewed entries).

Sub-pathway: L-glutamate from L-proline
Step 2 of 2: L-glutamate gamma-semialdehyde dehydrogenase (EC 1.2.1.88). Genes: Aldh4a1 (COCCOC_R00820, A0A7K8PSX8)
  L-glutamate 5-semialdehyde + NAD(+) + H2O = L-glutamate + NADH + 2 H(+) [RHEA:30235]
